Organism: Marinobacter litoralis. Proteins placed by automatic annotation (unreviewed entries).

Sub-pathway: CO(2) and NH(3) from urea (urease route)
Step 1 of 1: urease (EC 3.5.1.5). Genes: ureC1 (DOQ08_01172, A0A3M2REX1), ureB (DOQ08_01173, A0A3M2RFA5), ureA_1 (DOQ08_01174, A0A3M2RFY1), ureA_2 (DOQ08_01556, A0A3M2RG06), ureC (DOQ08_01554, A0A3M2RGD0), ureB1 (DOQ08_01555, A0A3M2RH52)
  urea + 2 H2O + H(+) = hydrogencarbonate + 2 NH4(+) [RHEA:20557]

Pathway: urea degradation (nitrogen metabolism) in Marinobacter litoralis.
